Organism: Leucobacter aridicollis. Proteins placed by automatic annotation (unreviewed entries).

Sub-pathway: 1,4-dihydroxy-2-naphthoate from chorismate
Step 2 of 7: 2-succinyl-5-enolpyruvyl-6-hydroxy-3-cyclohexene-1-carboxylic-acid synthase (EC 2.2.1.9). Genes: menD (BJ960_000062, A0A852R461)
  isochorismate + 2-oxoglutarate + H(+) = 5-enolpyruvoyl-6-hydroxy-2-succinyl-cyclohex-3-ene-1-carboxylate + CO2 [RHEA:25593]
Step 4 of 7: o-succinylbenzoate synthase (EC 4.2.1.113). Genes: menC (BJ960_000031, A0A852R2M7)
  (1R,6R)-6-hydroxy-2-succinyl-cyclohexa-2,4-diene-1-carboxylate = 2-succinylbenzoate + H2O [RHEA:10196]
Step 6 of 7: 1,4-dihydroxy-2-naphthoyl-CoA synthase (EC 4.1.3.36). Genes: menB (BJ960_000033, A0A852R8L1)
  2-succinylbenzoyl-CoA + H(+) = 1,4-dihydroxy-2-naphthoyl-CoA + H2O [RHEA:26562]

Not placed at a step:
Other members. Genes: BJ960_001112 (A0A852R7A7)

Pathway: 1,4-dihydroxy-2-naphthoate biosynthesis (quinol/quinone metabolism) in Leucobacter aridicollis.
